Protein lipoylation via exogenous pathway in Aequorivita soesokkakensis

Class: Protein modification. Proteins placed by automatic annotation (unreviewed entries).

Sub-pathway: protein N(6)-(lipoyl)lysine from lipoate
Step 1 of 2: lipoate--protein ligase (EC 6.3.1.20). Genes: A7A78_08370 (A0A1A9L9I8)
  L-lysyl-[lipoyl-carrier protein] + (R)-lipoate + ATP = N(6)-[(R)-lipoyl]-L-lysyl-[lipoyl-carrier protein] + AMP + diphosphate + H(+) [RHEA:49288]
